ecModel (Yeast-Species-GEMs, ec_Lachancea_fermentati_GEM): Fatty acid biosynthesis
Organism: Lachancea fermentati
55 reactions and 10 genes.

1. acetyl-Coa carboxylase (r_0108), EC 6.3.4.14, 6.4.1.2
   acetyl-CoA + ATP + bicarbonate -> ADP + H+ + malonyl-CoA + phosphate  (mitochondrion)
   Genes: HFA1 [YMR207C]

2. acetyl-CoA carboxylase, reaction (r_0109), EC 6.3.4.14
   acetyl-CoA + ATP + bicarbonate -> ADP + H+ + malonyl-CoA + phosphate  (cytoplasm)
   Genes: BPL1 [A0A1G4M7N9_LACFM] and ACC1 [A0A1G4M8Z8_LACFM]

3. fatty-acyl-CoA synthase (n-C16:0CoA) (No1) (r_2140No1)
   acetyl-CoA + 21 H+ + 7 malonyl-CoA + 14 NADPH + 2.3148e-06 prot_A0A1G4MD45 + 2.3148e-06 prot_A0A1G4MDX6 -> 7 CO2 + 7 CoA + 7 H2O + 14 NADP(+) + palmitoyl-CoA  (cytoplasm)
   Genes: FAS1 [A0A1G4MD45_LACFM] and FAS2 [A0A1G4MDX6_LACFM]

4. fatty-acyl-CoA synthase (n-C18:0CoA) (No1) (r_2141No1)
   acetyl-CoA + 24 H+ + 8 malonyl-CoA + 16 NADPH + 2.3148e-06 prot_A0A1G4MD45 + 2.3148e-06 prot_A0A1G4MDX6 -> 8 CO2 + 8 CoA + 8 H2O + 16 NADP(+) + stearoyl-CoA  (cytoplasm)
   Genes: FAS1 [A0A1G4MD45_LACFM] and FAS2 [A0A1G4MDX6_LACFM]

5. 3-oxoacyl-ACP reductase (3-hydroxybutanoyl-ACP) (r_2145), EC 1.1.1.100
   H+ + NADPH + acetoacetyl-ACP -> NADP(+) + 3-hydroxybutanoyl-ACP  (mitochondrion)
   Genes: OAR1 [A0A1G4MFA5_LACFM]

6. 3-oxoacyl-ACP reductase (3-hydroxyhexanoyl-ACP) (r_2146), EC 1.1.1.100
   H+ + NADPH + 3-oxo-hexanoyl-ACP -> NADP(+) + 3-hydroxyhexanoyl-ACP  (mitochondrion)
   Genes: OAR1 [A0A1G4MFA5_LACFM]

7. 3-oxoacyl-ACP reductase (3-hydroxyoctanoyl-ACP) (r_2147), EC 1.1.1.100
   H+ + NADPH + 3-oxo-octanoyl-ACP -> NADP(+) + 3-hydroxyoctanoyl-ACP  (mitochondrion)
   Genes: OAR1 [A0A1G4MFA5_LACFM]

8. fatty-acid--CoA ligase (decanoate) (r_0399), EC 6.2.1.3
   ATP + CoA + decanoate -> AMP + decanoyl-CoA + diphosphate  (peroxisome)
   Genes: FAA2 [A0A1G4MEW0_LACFM]

9. fatty-acid--CoA ligase (decanoate) (reversible) (r_0399_REV), EC 6.2.1.3
   AMP + decanoyl-CoA + diphosphate -> ATP + CoA + decanoate  (peroxisome)
   Genes: FAA2 [A0A1G4MEW0_LACFM]

10. fatty-acid--CoA ligase (dodecanoate) (r_0400), EC 6.2.1.3
   ATP + CoA + laurate -> AMP + diphosphate + lauroyl-CoA  (peroxisome)
   Genes: FAA2 [A0A1G4MEW0_LACFM]

11. fatty-acid--CoA ligase (dodecanoate) (reversible) (r_0400_REV), EC 6.2.1.3
   AMP + diphosphate + lauroyl-CoA -> ATP + CoA + laurate  (peroxisome)
   Genes: FAA2 [A0A1G4MEW0_LACFM]

12. fatty-acid--CoA ligase (hexadecanoate) (r_0402), EC 6.2.1.3
   ATP + CoA + palmitate -> AMP + diphosphate + palmitoyl-CoA  (peroxisome)
   Genes: FAA2 [A0A1G4MEW0_LACFM]

13. fatty-acid--CoA ligase (hexadecanoate) (reversible) (r_0402_REV), EC 6.2.1.3
   AMP + diphosphate + palmitoyl-CoA -> ATP + CoA + palmitate  (peroxisome)
   Genes: FAA2 [A0A1G4MEW0_LACFM]

14. fatty-acid--CoA ligase (octanoate) (r_0410), EC 6.2.1.3
   ATP + CoA + octanoate -> AMP + diphosphate + octanoyl-CoA  (peroxisome)
   Genes: FAA2 [A0A1G4MEW0_LACFM]

15. fatty-acid--CoA ligase (octanoate) (reversible) (r_0410_REV), EC 6.2.1.3
   AMP + diphosphate + octanoyl-CoA -> ATP + CoA + octanoate  (peroxisome)
   Genes: FAA2 [A0A1G4MEW0_LACFM]

16. fatty-acid--CoA ligase (tetradecanoate) (r_0412), EC 6.2.1.3
   ATP + CoA + myristate -> AMP + diphosphate + myristoyl-CoA  (peroxisome)
   Genes: FAA2 [A0A1G4MEW0_LACFM]

17. fatty-acid--CoA ligase (tetradecanoate) (reversible) (r_0412_REV), EC 6.2.1.3
   AMP + diphosphate + myristoyl-CoA -> ATP + CoA + myristate  (peroxisome)
   Genes: FAA2 [A0A1G4MEW0_LACFM]

18. fatty-acid--CoA ligase (dodecanoate), ER membrane (r_2194), EC 6.2.1.3
   CoA + ATP + laurate -> lauroyl-CoA + AMP + diphosphate  (endoplasmic reticulum membrane)
   Genes: FAA1 [A0A1G4MIH6_LACFM]

19. fatty-acid--CoA ligase (dodecanoate), ER membrane (reversible) (r_2194_REV), EC 6.2.1.3
   lauroyl-CoA + AMP + diphosphate -> CoA + ATP + laurate  (endoplasmic reticulum membrane)
   Genes: FAA1 [A0A1G4MIH6_LACFM]

20. fatty-acid--CoA ligase (tetradecanoate), ER membrane (r_2195), EC 6.2.1.3
   CoA + ATP + myristate -> myristoyl-CoA + AMP + diphosphate  (endoplasmic reticulum membrane)
   Genes: FAA4 [YMR246W] or FAA1 [A0A1G4MIH6_LACFM]

21. fatty-acid--CoA ligase (tetradecanoate), ER membrane (reversible) (r_2195_REV), EC 6.2.1.3
   myristoyl-CoA + AMP + diphosphate -> CoA + ATP + myristate  (endoplasmic reticulum membrane)
   Genes: FAA4 [YMR246W] or FAA1 [A0A1G4MIH6_LACFM]

22. fatty-acid--CoA ligase (hexadecanoate), ER membrane (r_2196), EC 6.2.1.3
   CoA + ATP + palmitate -> palmitoyl-CoA + AMP + diphosphate  (endoplasmic reticulum membrane)
   Genes: FAA4 [YMR246W] or FAA1 [A0A1G4MIH6_LACFM]

23. fatty-acid--CoA ligase (hexadecanoate), ER membrane (reversible) (r_2196_REV), EC 6.2.1.3
   palmitoyl-CoA + AMP + diphosphate -> CoA + ATP + palmitate  (endoplasmic reticulum membrane)
   Genes: FAA4 [YMR246W] or FAA1 [A0A1G4MIH6_LACFM]

24. fatty-acid--CoA ligase (hexadecenoate), ER membrane (r_2197), EC 6.2.1.3
   CoA + ATP + palmitoleate -> palmitoleoyl-CoA(4-) + AMP + diphosphate  (endoplasmic reticulum membrane)
   Genes: FAA4 [YMR246W] or FAA1 [A0A1G4MIH6_LACFM]

25. fatty-acid--CoA ligase (hexadecenoate), ER membrane (reversible) (r_2197_REV), EC 6.2.1.3
   palmitoleoyl-CoA(4-) + AMP + diphosphate -> CoA + ATP + palmitoleate  (endoplasmic reticulum membrane)
   Genes: FAA4 [YMR246W] or FAA1 [A0A1G4MIH6_LACFM]

26. fatty-acid--CoA ligase (octadecanoate), ER membrane (r_2198), EC 6.2.1.3
   CoA + ATP + stearate -> stearoyl-CoA + AMP + diphosphate  (endoplasmic reticulum membrane)
   Genes: FAA4 [YMR246W] or FAA1 [A0A1G4MIH6_LACFM]

27. fatty-acid--CoA ligase (octadecanoate), ER membrane (reversible) (r_2198_REV), EC 6.2.1.3
   stearoyl-CoA + AMP + diphosphate -> CoA + ATP + stearate  (endoplasmic reticulum membrane)
   Genes: FAA4 [YMR246W] or FAA1 [A0A1G4MIH6_LACFM]

28. fatty-acid--CoA ligase (octadecenoate), ER membrane (r_2199), EC 6.2.1.3
   CoA + ATP + oleate -> oleoyl-CoA + AMP + diphosphate  (endoplasmic reticulum membrane)
   Genes: FAA4 [YMR246W] or FAA1 [A0A1G4MIH6_LACFM]

29. fatty-acid--CoA ligase (octadecenoate), ER membrane (reversible) (r_2199_REV), EC 6.2.1.3
   oleoyl-CoA + AMP + diphosphate -> CoA + ATP + oleate  (endoplasmic reticulum membrane)
   Genes: FAA4 [YMR246W] or FAA1 [A0A1G4MIH6_LACFM]

30. fatty-acid--CoA ligase (dodecanoate), lipid particle (r_2200), EC 6.2.1.3
   CoA + ATP + laurate -> diphosphate + AMP + lauroyl-CoA  (lipid particle)
   Genes: FAA1 [A0A1G4MIH6_LACFM]

31. fatty-acid--CoA ligase (dodecanoate), lipid particle (reversible) (r_2200_REV), EC 6.2.1.3
   diphosphate + AMP + lauroyl-CoA -> CoA + ATP + laurate  (lipid particle)
   Genes: FAA1 [A0A1G4MIH6_LACFM]

32. fatty-acid--CoA ligase (tetradecanoate), lipid particle (r_2201), EC 6.2.1.3
   CoA + ATP + myristate -> diphosphate + AMP + myristoyl-CoA  (lipid particle)
   Genes: FAA4 [YMR246W] or FAA1 [A0A1G4MIH6_LACFM]

33. fatty-acid--CoA ligase (tetradecanoate), lipid particle (reversible) (r_2201_REV), EC 6.2.1.3
   diphosphate + AMP + myristoyl-CoA -> CoA + ATP + myristate  (lipid particle)
   Genes: FAA4 [YMR246W] or FAA1 [A0A1G4MIH6_LACFM]

34. fatty-acid--CoA ligase (hexadecanoate), lipid particle (r_2202), EC 6.2.1.3
   CoA + ATP + palmitate -> diphosphate + AMP + palmitoyl-CoA  (lipid particle)
   Genes: FAA4 [YMR246W] or FAA1 [A0A1G4MIH6_LACFM]

35. fatty-acid--CoA ligase (hexadecanoate), lipid particle (reversible) (r_2202_REV), EC 6.2.1.3
   diphosphate + AMP + palmitoyl-CoA -> CoA + ATP + palmitate  (lipid particle)
   Genes: FAA4 [YMR246W] or FAA1 [A0A1G4MIH6_LACFM]

36. fatty-acid--CoA ligase (hexadecenoate), lipid particle (r_2203), EC 6.2.1.3
   CoA + ATP + palmitoleate -> diphosphate + AMP + palmitoleoyl-CoA(4-)  (lipid particle)
   Genes: FAA4 [YMR246W] or FAA1 [A0A1G4MIH6_LACFM]

37. fatty-acid--CoA ligase (hexadecenoate), lipid particle (reversible) (r_2203_REV), EC 6.2.1.3
   diphosphate + AMP + palmitoleoyl-CoA(4-) -> CoA + ATP + palmitoleate  (lipid particle)
   Genes: FAA4 [YMR246W] or FAA1 [A0A1G4MIH6_LACFM]

38. fatty-acid--CoA ligase (octadecanoate), lipid particle (r_2204), EC 6.2.1.3
   CoA + ATP + stearate -> diphosphate + AMP + stearoyl-CoA  (lipid particle)
   Genes: FAA4 [YMR246W] or FAA1 [A0A1G4MIH6_LACFM]

39. fatty-acid--CoA ligase (octadecanoate), lipid particle (reversible) (r_2204_REV), EC 6.2.1.3
   diphosphate + AMP + stearoyl-CoA -> CoA + ATP + stearate  (lipid particle)
   Genes: FAA4 [YMR246W] or FAA1 [A0A1G4MIH6_LACFM]

40. fatty-acid--CoA ligase (octadecenoate), lipid particle (r_2205), EC 6.2.1.3
   CoA + ATP + oleate -> diphosphate + AMP + oleoyl-CoA  (lipid particle)
   Genes: FAA4 [YMR246W] or FAA1 [A0A1G4MIH6_LACFM]

41. fatty-acid--CoA ligase (octadecenoate), lipid particle (reversible) (r_2205_REV), EC 6.2.1.3
   diphosphate + AMP + oleoyl-CoA -> CoA + ATP + oleate  (lipid particle)
   Genes: FAA4 [YMR246W] or FAA1 [A0A1G4MIH6_LACFM]

42. fatty-acid--CoA ligase (hexadecenoate), peroxisome (r_2206), EC 6.2.1.3
   ATP + CoA + palmitoleate -> AMP + diphosphate + palmitoleoyl-CoA(4-)  (peroxisome)
   Genes: FAA2 [A0A1G4MEW0_LACFM]

43. fatty-acid--CoA ligase (hexadecenoate), peroxisome (reversible) (r_2206_REV), EC 6.2.1.3
   AMP + diphosphate + palmitoleoyl-CoA(4-) -> ATP + CoA + palmitoleate  (peroxisome)
   Genes: FAA2 [A0A1G4MEW0_LACFM]

44. fatty-acid--CoA ligase (octadecanoate), peroxisome (r_2207), EC 6.2.1.3
   ATP + CoA + stearate -> AMP + diphosphate + stearoyl-CoA  (peroxisome)
   Genes: FAA2 [A0A1G4MEW0_LACFM]

45. fatty-acid--CoA ligase (octadecanoate), peroxisome (reversible) (r_2207_REV), EC 6.2.1.3
   AMP + diphosphate + stearoyl-CoA -> ATP + CoA + stearate  (peroxisome)
   Genes: FAA2 [A0A1G4MEW0_LACFM]

46. fatty-acid--CoA ligase (octadecenoate), peroxisome (r_2208), EC 6.2.1.3
   ATP + CoA + oleate -> AMP + diphosphate + oleoyl-CoA  (peroxisome)
   Genes: FAA2 [A0A1G4MEW0_LACFM]

47. fatty-acid--CoA ligase (octadecenoate), peroxisome (reversible) (r_2208_REV), EC 6.2.1.3
   AMP + diphosphate + oleoyl-CoA -> ATP + CoA + oleate  (peroxisome)
   Genes: FAA2 [A0A1G4MEW0_LACFM]

48. fatty-acid--CoA ligase (arachidate), cell envelope (r_2209), EC 6.2.1.3
   ATP + CoA + arachidate -> AMP + diphosphate + icosanoyl-CoA  (cell envelope)
   Genes: FAA3 [YIL009W]

49. fatty-acid--CoA ligase (arachidate), cell envelope (reversible) (r_2209_REV), EC 6.2.1.3
   AMP + diphosphate + icosanoyl-CoA -> ATP + CoA + arachidate  (cell envelope)
   Genes: FAA3 [YIL009W]

50. fatty-acid--CoA ligase (behenate), cell envelope (r_2210), EC 6.2.1.3
   ATP + CoA + behenate -> AMP + diphosphate + docosanoyl-CoA  (cell envelope)
   Genes: FAA3 [YIL009W]

51. fatty-acid--CoA ligase (behenate), cell envelope (reversible) (r_2210_REV), EC 6.2.1.3
   AMP + diphosphate + docosanoyl-CoA -> ATP + CoA + behenate  (cell envelope)
   Genes: FAA3 [YIL009W]

52. fatty-acid--CoA ligase (lignoceric acid), cell envelope (r_2211), EC 6.2.1.3
   ATP + CoA + lignoceric acid -> AMP + diphosphate + tetracosanoyl-CoA  (cell envelope)
   Genes: FAA3 [YIL009W]

53. fatty-acid--CoA ligase (lignoceric acid), cell envelope (reversible) (r_2211_REV), EC 6.2.1.3
   AMP + diphosphate + tetracosanoyl-CoA -> ATP + CoA + lignoceric acid  (cell envelope)
   Genes: FAA3 [YIL009W]

54. fatty-acid--CoA ligase (cerotic acid), cell envelope (r_2212), EC 6.2.1.3
   ATP + CoA + cerotic acid -> AMP + diphosphate + hexacosanoyl-CoA  (cell envelope)
   Genes: FAA3 [YIL009W]

55. fatty-acid--CoA ligase (cerotic acid), cell envelope (reversible) (r_2212_REV), EC 6.2.1.3
   AMP + diphosphate + hexacosanoyl-CoA -> ATP + CoA + cerotic acid  (cell envelope)
   Genes: FAA3 [YIL009W]

Genes: HFA1, BPL1, ACC1, FAA2, OAR1, FAA1, FAA4, FAA3, FAS1, FAS2